Valine, leucine and isoleucine degradation in Dyadobacter crusticola DSM 16708
Subsystem of EMBL GEMs Dyadobacter crusticola DSM 16708, a genome-scale metabolic model of Dyadobacter crusticola DSM 16708. It holds 5 reactions and 3 genes.
The model file names no subsystems; reactions are grouped by the subsystem or pathway that their identifiers have in BiGG, VMH, KEGG or MetaCyc, so a group may be only a fragment of its pathway.

- H2O + 2-Methylprop-2-enoyl-CoA → (S)-3-Hydroxyisobutyryl-CoA in the cytosol. 3-hydroxyacyl-CoA dehydratase (3-hydroxyisobutyryl-CoA) (mitochondria) (EC 4.2.1.17), no gene assigned.
- H2O + Trans-2-Methylbut-2-enoyl-CoA ⇌ (S)-3-Hydroxy-2-methylbutyryl-CoA in the cytosol. 2 Methylprop 2 enoyl CoA  2 Methylbut 2 enoyl CoA (EC 4.2.1.17), encoded by WP_031528670.1.
- NAD+ + (S)-3-Hydroxy-2-methylbutyryl-CoA ⇌ H+ + NADH + 2-Methyl-3-acetoacetyl-CoA in the cytosol. 3 hydroxyacyl CoA dehydrogenase  2 Methylacetoacetyl CoA (EC 1.1.1.35), encoded by WP_031528497.1.
- CoA + 2-Methyl-3-acetoacetyl-CoA → Acetyl-CoA + Propanoyl-CoA in the cytosol. 2-Methylacetyl-CoA thiolase (EC 2.3.1.9), encoded by WP_031528523.1.
- (S)-3-Methyl-2-oxopentanoate + CoA + NAD+ → CO2 + NADH + 2-Methylbutanoyl-CoA in the cytosol. 2-oxoisovalerate dehydrogenase (acylating; 3-methyl-2-oxopentanoate) (EC 1.2.1.25), no gene assigned.

Genes: WP_031528670.1, WP_031528497.1, WP_031528523.1